Iron-sulfur cluster biosynthesis in Neisseria zalophi

Class: Cofactor biosynthesis. Proteins placed by automatic annotation (unreviewed entries).

Member: cysteine desulfurase (EC 2.8.1.7). Genes: iscS (D0T92_09905, A0A5J6Q078)
  (sulfur carrier)-H + L-cysteine = (sulfur carrier)-SH + L-alanine [RHEA:43892]
